Organism: Setaria italica

Inferred computationally, by protein orthology, from the curated rice pathway; names of forms and residue numbers follow that pathway's proteins.

Steps in order:

1. geranylgeranyl diphosphate+NADPH->dihydrogeranylgeranyl-PP+NADP+
Equation: geranylgeranyl diphosphate + NADPH → dihydrogeranylgeranyl-PP + NADP+
Compartment: plastid stroma
Enzyme or catalyst: LOC101784760, oxidoreductase activity, acting on the CH-CH group of donors, NAD or NADP as acceptor (EC 1.3.1)
Where:
  geranylgeranyl diphosphate = 2-trans,6-trans,10-trans-geranylgeranyl diphosphate
Leads to: step 2

2. dihydrogeranylgeranyl-PP+NADPH->tetrahydrogeranylgeranyl-PP+NADP+
Equation: NADPH + dihydrogeranylgeranyl-PP → tetrahydrogeranylgeranyl-PP + NADP+
Compartment: plastid stroma
Enzyme or catalyst: LOC101784760, oxidoreductase activity, acting on the CH-CH group of donors, NAD or NADP as acceptor (EC 1.3.1)
Leads to: step 3

3. tetrahydrogeranylgeranyl-PP+NADPH->phytyl-PP+NADP+
Equation: tetrahydrogeranylgeranyl-PP + NADPH → phytyl-PP + NADP+
Compartment: plastid stroma
Enzyme or catalyst: LOC101784760, oxidoreductase activity, acting on the CH-CH group of donors, NAD or NADP as acceptor (EC 1.3.1)
Where:
  phytyl-PP = (E)-3,7,11,15-tetramethylhexadec-2-en-1-yl diphosphate

Genes (1): LOC101784760

These steps make up the pathway: Phytyl-PP biosynthesis
Plant Reactome R-SIT-1119602; GO: phytyl diphosphate biosynthetic process (GO:0033521)

Parent pathway: Secondary metabolism